# Nucleotide metabolism > purines > extracellular ATP > adenine uptake transporter (AZG)

Organism: Cucumis sativus
Source: MapMan bin assignment (MapMan store resource 536)

Genes assigned to this bin (2):
- csav3_1g000780
- csav3_6g002230

Identifier: 6.1.6.5
Parent bin: Nucleotide metabolism > purines > extracellular ATP
